A KEGG organism pathway
Organism: Heterocephalus glaber (naked mole-rat) (Eukaryotes > Animals > Mammals > Rodents)
Derived from the reference map by orthology, which does not show that the pathway is active here.

[Interactions and regulation (reference wiring, genes placed by orthology)]
  Ncbp1 binds Ncbp2 and Upf1.
  Nudt21 binds Cpsf7/Cpsf6.
  Clp1 binds Pcf11.
  The complex of Fip1l1 + Cpsf3 + Cpsf2 + Cpsf1 + Cpsf4 binds the complex of Wdr33 + Wdr82 + Ppp1cb/Ppp1ca/Ppp1cc + Ssu72.
  Nxf1/Nxf2b binds Nxt1/Nxt2/101723716 [NXT1_2].
  Sympk binds the complex of Cstf1 + Cstf2t/Cstf2/101708602 [CSTF2] + Cstf3.
  Msi1 group (Msi1, Dazap1, Msi2, 106010626 [MSI]) binds Pabpc1l group (Pabpc1l, Pabpc4l, Pabpc4, Pabpc5, Pabpc1, LOC101709193, LOC101709545).
  Etf1/101716870 [ETF1] binds the complex of Upf1 + Upf2 + Upf3b/Upf3a.
  The complex of Upf1 + Upf2 + Upf3b/Upf3a binds Gspt2/Gspt1.
  Gspt2/Gspt1 binds Pabpc1l group.
  Smg1 binds Ppp2ca group (Ppp2ca, Ppp2cb, Ppp2r1a, Ppp2r1b, Ppp2r2b, Ppp2r2a, Ppp2r2d, Ppp2r2c, Ppp2r3a, Ppp2r3c, Ppp2r3b, Ppp2r5b, Ppp2r5e, Ppp2r5a, Ppp2r5d, Ppp2r5c, 101704930 [PPP2R5]) and Smg7.
  Smg1 activates Upf1 by phosphorylation and binding.
  Smg7 binds Smg5 and Upf1.
  Smg5 binds Upf1.
  Ppp2ca group binds Smg5 and Smg6.
  Smg6 binds Upf1.
  Hbs1l binds Pelo.

[Genes]
  Rnmt (101699229): RNA guanine-7 methyltransferase [K00565; EC 2.1.1.56]
  Etf1 (101712814): eukaryotic translation termination factor 1 [K03265]
  101716870: eukaryotic peptide chain release factor subunit 1-like [K03265]
  Gspt2 (101700668): G1 to S phase transition 2 [K03267]
  Gspt1 (101721398): G1 to S phase transition 1 [K03267]
  Ppp2r1a (101703470): protein phosphatase 2 scaffold subunit Aalpha [K03456]
  Ppp2r1b (101722244): protein phosphatase 2 scaffold subunit Abeta [K03456]
  Ppp2r2b (101700573): protein phosphatase 2 regulatory subunit Bbeta [K04354]
  Ppp2r2a (101708645): protein phosphatase 2 regulatory subunit Balpha [K04354]
  Ppp2r2d (101709789): protein phosphatase 2 regulatory subunit Bdelta [K04354]
  Ppp2r2c (101711517): protein phosphatase 2 regulatory subunit Bgamma [K04354]
  Ppp2ca (101707511): protein phosphatase 2 catalytic subunit alpha [K04382; EC 3.1.3.16]
  Ppp2cb (101726191): protein phosphatase 2 catalytic subunit beta [K04382; EC 3.1.3.16]
  Sympk (101718311): symplekin [K06100]
  Ppp1cb (101698044): protein phosphatase 1 catalytic subunit beta [K06269; EC 3.1.3.16]
  Ppp1ca (101705408): protein phosphatase 1 catalytic subunit alpha [K06269; EC 3.1.3.16]
  Ppp1cc (101714468): protein phosphatase 1 catalytic subunit gamma [K06269; EC 3.1.3.16]
  Pelo (101702882): pelota homolog (Drosophila) [K06965]
  Smg1 (101697910): SMG1, nonsense mediated mRNA decay associated PI3K related kinase [K08873; EC 2.7.11.1]
  Smg6 (101703882): SMG6, nonsense mediated mRNA decay factor [K11124; EC 3.1.-.-]
  Smg5 (101709860): SMG5, nonsense mediated mRNA decay factor [K11125]
  Ppp2r3a (101697272): protein phosphatase 2 regulatory subunit B''alpha [K11583]
  Ppp2r3c (101709952): protein phosphatase 2 regulatory subunit B''gamma [K11583]
  Ppp2r3b (101726501): protein phosphatase 2 regulatory subunit B''beta [K11583]
  101704930: serine/threonine-protein phosphatase 2A 56 kDa regulatory subunit alpha isoform-like [K11584]
  Ppp2r5b (101706140): protein phosphatase 2 regulatory subunit B'beta [K11584]
  Ppp2r5e (101711583): protein phosphatase 2 regulatory subunit B'epsilon [K11584]
  Ppp2r5a (101712512): protein phosphatase 2 regulatory subunit B'alpha [K11584]
  Ppp2r5d (101724057): protein phosphatase 2 regulatory subunit B'delta [K11584]
  Ppp2r5c (101726315): protein phosphatase 2 regulatory subunit B'gamma [K11584]
  Ddx39b (101719937): DExD-box helicase 39B [K12812; EC 5.6.2.7]
  Acin1 (101718648): apoptotic chromatin condensation inducer 1 [K12875]
  Rbm8a (101702668): RNA binding motif protein 8A [K12876]
  Magoh (101709411): mago homolog, exon junction complex core component [K12877]
  Magohb (101710911): mago homolog B, exon junction complex core component [K12877]
  Alyref (101714006): Aly/REF export factor [K12881]
  Ncbp1 (101698074): nuclear cap binding protein subunit 1 [K12882]
  Ncbp2 (101713846): nuclear cap binding protein subunit 2 [K12883]
  Eif4a3 (101719673): eukaryotic translation initiation factor 4A3 [K13025; EC 5.6.2.7]
  Fus (101716667): FUS RNA binding protein [K13098]
  Pnn (101716915): pinin, desmosome associated protein [K13114]
  Pabpc1l (101704744): poly(A) binding protein cytoplasmic 1 like [K13126]
  Pabpc4l (101706888): poly(A) binding protein cytoplasmic 4 like [K13126]
  LOC101709193 (101709193): polyadenylate-binding protein 1-like 2 [K13126]
  LOC101709545 (101709545): polyadenylate-binding protein 1-like 2 [K13126]
  Pabpc4 (101712162): poly(A) binding protein cytoplasmic 4 [K13126]
  Pabpc5 (101717561): poly(A) binding protein cytoplasmic 5 [K13126]
  Pabpc1 (101721124): poly(A) binding protein cytoplasmic 1 [K13126]
  Srrm1 (101724550): serine and arginine repetitive matrix 1 [K13171]
  Rngtt (101697192): RNA guanylyltransferase and 5'-phosphatase [K13917; EC 2.7.7.50, 3.6.1.74]
  Nxf1 (101699957): nuclear RNA export factor 1 [K14284]
  Nxf2b (101708221): nuclear RNA export factor 2 [K14284]
  Nxt1 (101701680): nuclear transport factor 2 like export factor 1 [K14285]
  Nxt2 (101718176): nuclear transport factor 2 like export factor 2 [K14285]
  101723716: NTF2-related export protein 2-like [K14285]
  Pym1 (101726469): PYM homolog 1, exon junction complex associated factor [K14294]
  Casc3 (101725973): cancer susceptibility candidate 3 [K14323]
  Sap18 (101704128): Sin3A associated protein 18 [K14324]
  Rnps1 (101704078): RNA binding protein with serine rich domain 1 [K14325]
  101718205: RNA-binding protein with serine-rich domain 1-like [K14325]
  101719057: RNA-binding protein with serine-rich domain 1-like [K14325]
  Upf1 (101704366): UPF1, RNA helicase and ATPase [K14326; EC 5.6.2.5, 5.6.2.3]
  Upf2 (101707612): UPF2 regulator of nonsense transcripts homolog (yeast) [K14327]
  Upf3b (101700790): UPF3 regulator of nonsense transcripts homolog B (yeast) [K14328]
  Upf3a (101724600): UPF3 regulator of nonsense transcripts homolog A (yeast) [K14328]
  Papolg (101701248): poly(A) polymerase gamma [K14376; EC 2.7.7.19]
  Papola (101714424): poly(A) polymerase alpha [K14376; EC 2.7.7.19]
  Papolb (106008978): poly(A) polymerase beta [K14376; EC 2.7.7.19]
  Pabpn1l (101710651): poly(A) binding protein nuclear 1 like, cytoplasmic [K14396]
  Pabpn1 (101714601): poly(A) binding protein nuclear 1 [K14396]
  Nudt21 (101720985): nudix hydrolase 21 [K14397]
  Cpsf7 (101706514): cleavage and polyadenylation specific factor 7 [K14398]
  Cpsf6 (101723861): cleavage and polyadenylation specific factor 6 [K14398]
  Clp1 (101723956): cleavage and polyadenylation factor I subunit 1 [K14399; EC 2.7.1.78]
  Pcf11 (101717641): PCF11 cleavage and polyadenylation factor subunit [K14400]
  Cpsf1 (101720593): cleavage and polyadenylation specific factor 1 [K14401]
  Cpsf2 (101696793): cleavage and polyadenylation specific factor 2 [K14402]
  Cpsf3 (101721287): cleavage and polyadenylation specific factor 3 [K14403; EC 3.1.27.-]
  Cpsf4 (101698559): cleavage and polyadenylation specific factor 4 [K14404]
  Fip1l1 (101700547): factor interacting with PAPOLA and CPSF1 [K14405]
  Cstf1 (101711727): cleavage stimulation factor subunit 1 [K14406]
  Cstf2t (101707151): cleavage stimulation factor subunit 2 tau variant [K14407]
  101708602: cleavage stimulation factor subunit 2-like [K14407]
  Cstf2 (101718350): cleavage stimulation factor subunit 2 [K14407]
  Cstf3 (101713352): cleavage stimulation factor subunit 3 [K14408]
  Smg7 (101717612): SMG7, nonsense mediated mRNA decay factor [K14409]
  Msi1 (101698816): musashi RNA binding protein 1 [K14411]
  Dazap1 (101700390): DAZ associated protein 1 [K14411]
  Msi2 (101712552): RNA-binding protein Musashi homolog 2 [K14411]
  106010626: RNA-binding protein Musashi homolog 2-like [K14411]
  Hbs1l (101720674): HBS1 like translational GTPase [K14416]
  Wdr82 (101704836): WD repeat domain 82 [K14962]
  Wdr33 (101702113): WD repeat domain 33 [K15542]
  Ssu72 (101708866): SSU72 homolog, RNA polymerase II CTD phosphatase [K15544; EC 3.1.3.16]
  Ddx19b (101720257): DEAD-box helicase 19B [K18655; EC 5.6.2.7]
  Ddx19a (101721083): DEAD-box helicase 19A [K18655; EC 5.6.2.7]
  Gle1 (101722063): GLE1, RNA export mediator [K18723]
  Tardbp (101697585): TAR DNA binding protein [K23600]

Name of this pathway: mRNA surveillance pathway - Heterocephalus glaber (naked mole-rat)
KEGG pathway hgl03015
Class: Genetic Information Processing > Translation
